Glycolysis in Pyrococcus abyssi GE5 Orsay

Genome GCF_000195935.2 (Euryarchaeota); 10 of 18 orthologous groups present.

- OxdD, Oxalate decarboxylase/archaeal phosphoglucose isomerase (COG2140; EC 5.3.1.9): PAB_RS09455 (WP_048147196.1, 189 aa)
- RbsK, 6-phosphofructokinase, ribokinase family (COG0524; EC 2.7.1.11): PAB_RS02205 (WP_010867540.1, 293 aa), PAB_RS03120 (WP_010867708.1, 261 aa), PAB_RS03735 (WP_048146617.1, 301 aa)
- Pfk2, ADP-dependent 6-phosphofructokinase (COG4809; EC 2.7.1.146): PAB_RS02780 (WP_010867645.1, 451 aa), PAB_RS07820 (WP_010868569.1, 452 aa)
- FbaB, Fructose bisphosphate aldolase, class IA (COG1830; EC 4.1.2.13): PAB_RS00505 (WP_010867213.1, 281 aa)
- TpiA, Triosephosphate isomerase (COG0149; EC 5.3.1.1): PAB_RS09405 (WP_010868855.1, 228 aa)
- GapA, Glyceraldehyde-3-phosphate dehydrogenase (COG0057; EC 1.2.1.12): PAB_RS02040 (WP_010867508.1, 334 aa)
- Pgk, 3-phosphoglycerate kinase (COG0126; EC 2.7.2.3): PAB_RS05515 (WP_010868153.1, 410 aa)
- ApgM, Phosphoglycerate mutase, BPG-independent, archaeal type (COG3635; EC 5.4.2.12): PAB_RS00280 (WP_010867173.1, 410 aa)
- Eno, Enolase (COG0148; EC 4.2.1.11): PAB_RS02865 (WP_010867660.1, 342 aa), PAB_RS09305 (WP_048147178.1, 428 aa)
- PykF, Pyruvate kinase (COG0469; EC 2.7.1.40): PAB_RS07585 (WP_010868526.1, 475 aa)
Not found in this genome: Glk (COG0837), Hxk (COG5026), Pgi (COG0166), PfkA (COG0205), Fba (COG0191), Fba1 (COG3588), GpmA (COG0588), GpmI (COG0696)
